Target: A0A8I6A6S0
Organism: Rattus norvegicus (translated from human by orthology)
Evidence: text mining, prediction, high-throughput screens or automatic expansion of pathway diagrams; not curated as such by hand
Identifier: A0A8I6A6S0

Text-mined or predicted regulation:
A6JJR8 acts on A0A8I6A6S0 [NetworKIN; PMID 17570479]
A6J730 induces transcription of A0A8I6A6S0 [ExTRI; PMID 21447557]
Ezh2 induces transcription of A0A8I6A6S0 [ExTRI; PMID 23404119]
Hr induces transcription of A0A8I6A6S0 [ExTRI; PMID 23469153]
Irf3 induces transcription of A0A8I6A6S0 [ExTRI; PMID 17728244]
Mafa (Transcription factor MafA) induces transcription of A0A8I6A6S0 [ExTRI; PMID 21521872]
Neurog3 induces transcription of A0A8I6A6S0 [ExTRI; PMID 21490060]
Pax3 induces transcription of A0A8I6A6S0 [ExTRI; PMID 23469153]
Pou4f2 (POU domain, class 4, transcription factor 2) induces transcription of A0A8I6A6S0 [ExTRI, GEREDB; PMID 14726699]
Runx1 induces transcription of A0A8I6A6S0 [ExTRI; PMID 10851069]
Tfdp1 induces transcription of A0A8I6A6S0 [ExTRI; PMID 17894419]
Ybx3 induces transcription of A0A8I6A6S0 [ExTRI; PMID 12566432]
Zeb1 (Zinc finger E-box-binding homeobox 1) induces transcription of A0A8I6A6S0 [GEREDB; PMID 20006705]
Transcription factors without a cited paper, each regulates transcription of A0A8I6A6S0: Atf3, Max, Nfe2 [ENCODE-proximal]; E2f4 [ARACNe-GTEx, PAZAR, DoRothEA confidence D]; Foxp1, Mitf, Tfap2c [PAZAR, DoRothEA confidence D]